Lipid metabolism > fatty acid metabolism > endoplasmic reticulum-localized fatty acid elongase (FAE) system > fatty acid elongation complex > condensing enzyme activities > 3-ketoacyl-CoA synthase (KCS)
Glycine max, MapMan bin assignment (MapMan store resource 533)

Identifier: 5.1.6.1.1.1
Parent bin: Lipid metabolism > fatty acid metabolism > endoplasmic reticulum-localized fatty acid elongase (FAE) system > fatty acid elongation complex > condensing enzyme activities

Genes assigned to this bin (32):
DDKCS glyma.08g186700 LOC100776052 LOC100776947 LOC100777403 LOC100778487 LOC100782027 LOC100783247 LOC100783404 LOC100784948 LOC100785983 LOC100790099 LOC100790385 LOC100790992 LOC100791995 LOC100794273 LOC100797395 LOC100801055 LOC100801121 LOC100803579 LOC100809149 LOC100810048 LOC100811728 LOC100813265 LOC100813868
LOC100815887 LOC100816382 LOC100816997 LOC100817884 LOC100818350 LOC100818799 LOC102669768
